DUMP biosynthesis in Paraburkholderia diazotrophica

Class: Pyrimidine metabolism. Proteins placed by automatic annotation (unreviewed entries).

Sub-pathway: dUMP from dCTP (dUTP route)
Step 1 of 2: dCTP deaminase (EC 3.5.4.13). Genes: dcd (SAMN05192539_1004253, A0A1H6TTX3)
  dCTP + H2O + H(+) = dUTP + NH4(+) [RHEA:22680]
Step 2 of 2: dUTP diphosphatase (EC 3.6.1.23). Genes: dut (SAMN05192539_1008194, A0A1H6XEK9)
  dUTP + H2O = dUMP + diphosphate + H(+) [RHEA:10248]
